One subsystem of EMBL GEMs Amycolatopsis rubida DSM 44637, a genome-scale metabolic model of Amycolatopsis rubida DSM 44637: 5 reactions and 10 genes.
The model file names no subsystems; reactions are grouped by the subsystem or pathway that their identifiers have in BiGG, VMH, KEGG or MetaCyc, so a group may be only a fragment of its pathway.

- H+ + D-Lactaldehyde + Nicotinamide adenine dinucleotide - reduced ⇌ (R)-Propane-1,2-diol + Nicotinamide adenine dinucleotide in the cytosol. Lacaldehyde reductase (R-propane-1,2-diol forming) (EC 1.1.1.77), encoded by WP_093574765.1.
- Dihydroxyacetone phosphate → Methylglyoxal + Phosphate in the cytosol. Methylglyoxal synthase (EC 4.2.3.3), encoded by WP_093576509.1 (can also be spontaneous).
- H+ + Methylglyoxal + Nicotinamide adenine dinucleotide phosphate - reduced → Acetol + Nicotinamide adenine dinucleotide phosphate in the cytosol. Aldose reductase (methylglyoxal) (EC 1.1.1.-), encoded by WP_067577968.1 or WP_093572534.1 or WP_093573711.1 or WP_093574117.1.
- Reduced glutathione + Methylglyoxal → (R)-S-Lactoylglutathione in the cytosol. Lactoylglutathione lyase (EC 4.4.1.5), encoded by WP_067576706.1.
- H2O + (R)-S-Lactoylglutathione → Reduced glutathione + H+ + D-Lactate in the cytosol. Hydroxyacylglutathione hydrolase (EC 3.1.2.6), encoded by WP_067575896.1 or WP_093575162.1 or WP_093576824.1.

Genes: WP_067577968.1, WP_093572534.1, WP_093573711.1, WP_093574117.1, WP_067575896.1, WP_093575162.1, WP_093576824.1, WP_093574765.1, WP_067576706.1, WP_093576509.1

Subsystem: Methylglyoxal Metabolism